A KEGG organism pathway
Organism: Mycobacterium vicinigordonae (Prokaryotes > Bacteria > Actinomycetota > Mycobacterium)
Derived from the reference map by orthology, which does not show that the pathway is active here.

[Reactions]
* Obtusifoliol => 4alpha-Methyl-5alpha-ergosta-8,14,24(28)-trien-3beta-ol. Obtusifoliol + 3 [Reduced NADPH---hemoprotein reductase] + 3 Oxygen <=> 4alpha-Methyl-5alpha-ergosta-8,14,24(28)-trien-3beta-ol + Formate + 3 [Oxidized NADPH---hemoprotein reductase] + 4 H2O (R05731, EC 1.14.14.154). Catalysed by sterol 14alpha-demethylase: H0P51_25155.
* Lanosterol => 4,4-Dimethyl-5alpha-cholesta-8,14,24-trien-3beta-ol. Lanosterol + 3 [Reduced NADPH---hemoprotein reductase] + 3 Oxygen <=> 4,4-Dimethyl-5alpha-cholesta-8,14,24-trien-3beta-ol + Formate + 3 [Oxidized NADPH---hemoprotein reductase] + 4 H2O (R05640, EC 1.14.14.154). Catalysed by sterol 14alpha-demethylase: H0P51_25155.
* Lanosterol => 4,4-Dimethyl-5alpha-cholesta-8,14,24-trien-3beta-ol. Lanosterol + 6 Reduced ferredoxin + 6 H+ + 3 Oxygen <=> 4,4-Dimethyl-5alpha-cholesta-8,14,24-trien-3beta-ol + Formate + 6 Oxidized ferredoxin + 4 H2O (R12323, EC 1.14.15.36). Catalysed by sterol 14alpha-demethylase: H0P51_25155.

Name of this pathway: Steroid biosynthesis - Mycobacterium vicinigordonae
KEGG pathway mgor00100
Class: Metabolism > Lipid metabolism
